# Glycolysis / Gluconeogenesis - Olivibacter sp. LS-1
KEGG pathway oli00010
Organism: Olivibacter sp. LS-1 (Prokaryotes > Bacteria > Bacteroidota > Olivibacter)
The steps and any description are KEGG's general ones. This genome's genes are matched to them by orthology.
Class: Metabolism > Carbohydrate metabolism

Glycolysis is the process of converting glucose into pyruvate and generating small amounts of ATP (energy) and NADH (reducing power). It is a central pathway that produces important precursor metabolites: six-carbon compounds of glucose-6P and fructose-6P and three-carbon compounds of glycerone-P, glyceraldehyde-3P, glycerate-3P, phosphoenolpyruvate, and pyruvate. Acetyl-CoA, another important precursor metabolite, is produced by oxidative decarboxylation of pyruvate. When the enzyme genes of this pathway are examined in completely sequenced genomes, the reaction steps of three-carbon compounds from glycerone-P to pyruvate form a conserved core module, which is found in almost all organisms and which sometimes contains operon structures in bacterial genomes. Gluconeogenesis is a synthesis pathway of glucose from noncarbohydrate precursors. It is essentially a reversal of glycolysis with minor variations of alternative paths.

[Glycolysis (Embden-Meyerhof pathway), glucose => pyruvate (module M00001, complete in this genome)]
(1) alpha-D-Glucose => alpha-D-Glucose 6-phosphate. ATP + alpha-D-Glucose <=> ADP + alpha-D-Glucose 6-phosphate (R01786, EC 2.7.1.2). Catalysed by glucokinase: glk (FKG96_23150); glucokinase: FKG96_06475.
(2) alpha-D-Glucose 6-phosphate <=> D-Fructose 6-phosphate (R13199, EC 5.3.1.9). Catalysed by glucose-6-phosphate isomerase: FKG96_00270.
(3) D-Fructose 6-phosphate => D-Fructose 1,6-bisphosphate. ATP + D-Fructose 6-phosphate <=> ADP + D-Fructose 1,6-bisphosphate (R00756, EC 2.7.1.11). Catalysed by 6-phosphofructokinase 1: pfkA (FKG96_02260), pfkA (FKG96_16650); 6-phosphofructokinase 2: FKG96_18165.
(4) D-Fructose 1,6-bisphosphate <=> Glycerone phosphate + D-Glyceraldehyde 3-phosphate (R01068, EC 4.1.2.13). Catalysed by fructose-bisphosphate aldolase, class II: fbaA (FKG96_17115).
(5) Glycerone phosphate <=> D-Glyceraldehyde 3-phosphate. D-Glyceraldehyde 3-phosphate <=> Glycerone phosphate (R01015, EC 5.3.1.1). Catalysed by triosephosphate isomerase (TIM): FKG96_13025.
(6) D-Glyceraldehyde 3-phosphate <=> 3-Phospho-D-glyceroyl phosphate. D-Glyceraldehyde 3-phosphate + Orthophosphate + NAD+ <=> 3-Phospho-D-glyceroyl phosphate + NADH + H+ (R01061, EC 1.2.1.12). Catalysed by glyceraldehyde 3-phosphate dehydrogenase (phosphorylating): FKG96_14075, gap (FKG96_16640), FKG96_22435, gap (FKG96_23020), gap (FKG96_24275).
(7) 3-Phospho-D-glyceroyl phosphate <=> 3-Phospho-D-glycerate. ATP + 3-Phospho-D-glycerate <=> ADP + 3-Phospho-D-glyceroyl phosphate (R01512, EC 2.7.2.3). Catalysed by phosphoglycerate kinase: FKG96_24270.
(8) 3-Phospho-D-glycerate <=> 2-Phospho-D-glycerate. 2-Phospho-D-glycerate <=> 3-Phospho-D-glycerate (R01518, EC 5.4.2.12). Catalysed by 2,3-bisphosphoglycerate-independent phosphoglycerate mutase: FKG96_12740.
(9) 2-Phospho-D-glycerate <=> Phosphoenolpyruvate. 2-Phospho-D-glycerate <=> Phosphoenolpyruvate + H2O (R00658, EC 4.2.1.11). Catalysed by enolase 1/2/3: FKG96_25250.
(10) Phosphoenolpyruvate => Pyruvate. ATP + Pyruvate <=> ADP + Phosphoenolpyruvate (R00200, EC 2.7.1.40). Catalysed by pyruvate kinase: pyk (FKG96_03715).

[Gluconeogenesis, oxaloacetate => fructose-6P (module M00003, complete in this genome)]
(1) Oxaloacetate => Phosphoenolpyruvate. ATP + Oxaloacetate <=> ADP + Phosphoenolpyruvate + CO2 (R00341, EC 4.1.1.49). Catalysed by phosphoenolpyruvate carboxykinase (ATP): pckA (FKG96_12885).
(2) Phosphoenolpyruvate <=> 2-Phospho-D-glycerate. Reaction R00658 (FKG96_25250), as in step 9 of module M00001.
(3) 2-Phospho-D-glycerate <=> 3-Phospho-D-glycerate. Reaction R01518 (FKG96_12740), as in step 8 of module M00001.
(4) 3-Phospho-D-glycerate <=> 3-Phospho-D-glyceroyl phosphate. Reaction R01512 (FKG96_24270), as in step 7 of module M00001.
(5) 3-Phospho-D-glyceroyl phosphate <=> D-Glyceraldehyde 3-phosphate. Reaction R01061 (FKG96_14075, gap, FKG96_22435), as in step 6 of module M00001.
(6) D-Glyceraldehyde 3-phosphate <=> Glycerone phosphate. Reaction R01015 (FKG96_13025), as in step 5 of module M00001.
(7) Glycerone phosphate + D-Glyceraldehyde 3-phosphate <=> D-Fructose 1,6-bisphosphate. Reaction R01068 (fbaA), as in step 4 of module M00001.
(8) D-Fructose 1,6-bisphosphate => D-Fructose 6-phosphate. D-Fructose 1,6-bisphosphate + H2O <=> D-Fructose 6-phosphate + Orthophosphate (R00762, EC 3.1.3.11). Catalysed by fructose-1,6-bisphosphatase I: FKG96_13525.

[Pyruvate oxidation, pyruvate => acetyl-CoA (module M00307, complete in this genome)]
(1) Pyruvate + Thiamin diphosphate => 2-(alpha-Hydroxyethyl)thiamine diphosphate. Pyruvate + Thiamin diphosphate <=> 2-(alpha-Hydroxyethyl)thiamine diphosphate + CO2 (R00014, EC 1.2.4.1). Catalysed by pyruvate dehydrogenase E1 component subunit alpha: pdhA (FKG96_02690); pyruvate dehydrogenase E1 component subunit beta: FKG96_03495.
(2) 2-(alpha-Hydroxyethyl)thiamine diphosphate + Enzyme N6-(lipoyl)lysine <=> [Dihydrolipoyllysine-residue acetyltransferase] S-acetyldihydrolipoyllysine + Thiamin diphosphate (R03270, EC 1.2.4.1). Catalysed by pyruvate dehydrogenase E1 component subunit alpha: pdhA; pyruvate dehydrogenase E1 component subunit beta: FKG96_03495.
(3) [Dihydrolipoyllysine-residue acetyltransferase] S-acetyldihydrolipoyllysine <=> Acetyl-CoA + Enzyme N6-(dihydrolipoyl)lysine. Acetyl-CoA + Enzyme N6-(dihydrolipoyl)lysine <=> CoA + [Dihydrolipoyllysine-residue acetyltransferase] S-acetyldihydrolipoyllysine (R02569, EC 2.3.1.12). Catalysed by pyruvate dehydrogenase E2 component (dihydrolipoyllysine-residue acetyltransferase): FKG96_02695.
- Alternative to steps 1-3: Pyruvate => Acetyl-CoA. Pyruvate + CoA + NAD+ <=> Acetyl-CoA + CO2 + NADH + H+ (R00209, EC 1.2.1.104). Catalysed by pyruvate dehydrogenase E1 component subunit alpha: pdhA; pyruvate dehydrogenase E1 component subunit beta: FKG96_03495; dihydrolipoyl dehydrogenase: lpdA (FKG96_05390), lpdA (FKG96_14980); pyruvate dehydrogenase E2 component (dihydrolipoyllysine-residue acetyltransferase): FKG96_02695.
(4) Enzyme N6-(dihydrolipoyl)lysine <=> Enzyme N6-(lipoyl)lysine. Enzyme N6-(dihydrolipoyl)lysine + NAD+ <=> Enzyme N6-(lipoyl)lysine + NADH + H+ (R07618, EC 1.8.1.4). Catalysed by dihydrolipoyl dehydrogenase: lpdA.

[Further reactions]
- alpha-D-Glucose <=> beta-D-Glucose (R01602, EC 5.1.3.3). Catalysed by aldose 1-epimerase: FKG96_02065, FKG96_03685, FKG96_06800, FKG96_26450.
- beta-D-Glucose => beta-D-Glucose 6-phosphate. ATP + beta-D-Glucose <=> ADP + beta-D-Glucose 6-phosphate (R01600, EC 2.7.1.2). Catalysed by glucokinase: glk; glucokinase: FKG96_06475.
- alpha-D-Glucose 6-phosphate <=> beta-D-Glucose 6-phosphate (R02739, EC 5.3.1.9). Catalysed by glucose-6-phosphate isomerase: FKG96_00270.
- alpha-D-Glucose 6-phosphate <=> beta-D-Fructose 6-phosphate (R02740, EC 5.3.1.9). Catalysed by glucose-6-phosphate isomerase: FKG96_00270.
- D-Glyceraldehyde 3-phosphate => 3-Phospho-D-glycerate. D-Glyceraldehyde 3-phosphate + NADP+ + H2O <=> 3-Phospho-D-glycerate + NADPH + H+ (R01058, EC 1.2.1.9). Catalysed by glyceraldehyde-3-phosphate dehydrogenase (NADP+): FKG96_15615.
- Pyruvate <=> Phosphoenolpyruvate. ATP + Pyruvate + H2O <=> AMP + Phosphoenolpyruvate + Orthophosphate (R00199, EC 2.7.9.2). Catalysed by pyruvate, water dikinase: ppsA (FKG96_18190).
- Acetate => Acetyl-CoA. ATP + Acetate + CoA <=> AMP + Diphosphate + Acetyl-CoA (R00235, EC 6.2.1.1). Catalysed by acetyl-CoA synthetase: acs (FKG96_23465).
- Ethanol <=> Acetaldehyde. Ethanol + NAD+ <=> Acetaldehyde + NADH + H+ (R00754, EC 1.1.1.1). Catalysed by alcohol dehydrogenase, propanol-preferring: adhP (FKG96_18250).
- D-Glucose 1-phosphate => alpha-D-Glucose. D-Glucose 1-phosphate + H2O <=> alpha-D-Glucose + Orthophosphate (R00947, EC 3.1.3.10). Catalysed by glucose-1-phosphatase: FKG96_08380.
- D-Glucose 1-phosphate <=> alpha-D-Glucose 6-phosphate (R00959, EC 5.4.2.2). Catalysed by phosphoglucomutase: FKG96_06960.

[Compounds on the reference map, across all species]
Pyruvate; Acetyl-CoA; D-Glucose; Acetate; Oxaloacetate; Thiamin diphosphate; Phosphoenolpyruvate; Acetaldehyde; D-Fructose 6-phosphate; D-Glucose 1-phosphate; Glycerone phosphate; D-Glyceraldehyde 3-phosphate; (S)-Lactate; 3-Phospho-D-glycerate; beta-D-Glucose; 3-Phospho-D-glyceroyl phosphate; alpha-D-Glucose; D-Fructose 1,6-bisphosphate; Ethanol; 2-Phospho-D-glycerate; alpha-D-Glucose 6-phosphate; 2,3-Bisphospho-D-glycerate; beta-D-Glucose 6-phosphate; Salicin; 2-(alpha-Hydroxyethyl)thiamine diphosphate; Arbutin; Arbutin 6-phosphate; Salicin 6-phosphate; Enzyme N6-(lipoyl)lysine; Enzyme N6-(dihydrolipoyl)lysine; [Dihydrolipoyllysine-residue acetyltransferase] S-acetyldihydrolipoyllysine

[Modules complete in this genome]
- Glycolysis, core module involving three-carbon compounds (M00002)
- Gluconeogenesis, oxaloacetate => fructose-6P (M00003)
- Glycolysis (Embden-Meyerhof pathway), glucose => pyruvate (M00001)
- Pyruvate oxidation, pyruvate => acetyl-CoA (M00307)

[Related pathways]
- Citrate cycle (TCA cycle); Pentose phosphate pathway; Starch and sucrose metabolism; Pyruvate metabolism; Propanoate metabolism
